Organism: Clostridium fungisolvens. Proteins placed by automatic annotation (unreviewed entries).

Sub-pathway: acetyl-CoA from acetate
Step 1 of 2: acetate kinase (EC 2.7.2.1). Genes: ackA (bsdtw1_02059, A0A6V8SGW5)
  acetate + ATP = acetyl phosphate + ADP [RHEA:11352]

Pathway: acetyl-CoA biosynthesis (metabolic intermediate biosynthesis) in Clostridium fungisolvens.
